# Coenzyme metabolism > tetrapyrrol biosynthesis > chlorophyll metabolism > chlorophyll(ide) interconversions > chlorophyll b reductase complex

Organism: Arabidopsis thaliana
Source: MapMan bin assignment (Mercator4 X4, Ensembl Plants 39)

Coenzyme metabolism > tetrapyrrol biosynthesis > chlorophyll metabolism > chlorophyll(ide) interconversions > chlorophyll b reductase complex > NYC1 component (1):
- NYC1 (NAD(P)-binding Rossmann-fold superfamily protein)

Identifier: 7.12.6.6.4
Parent bin: Coenzyme metabolism > tetrapyrrol biosynthesis > chlorophyll metabolism > chlorophyll(ide) interconversions
Child terms with annotated genes: Coenzyme metabolism > tetrapyrrol biosynthesis > chlorophyll metabolism > chlorophyll(ide) interconversions > chlorophyll b reductase complex > NYC1 component (1)
